Organism: Helicobacter equorum. Proteins placed by automatic annotation (unreviewed entries).

Sub-pathway: AMP from IMP
Step 1 of 2: adenylosuccinate synthase (EC 6.3.4.4). Genes: purA (CQA54_00255, A0A3D8ISL7)
  IMP + L-aspartate + GTP = N(6)-(1,2-dicarboxyethyl)-AMP + GDP + phosphate + 2 H(+) [RHEA:15753]
Step 2 of 2: adenylosuccinate lyase (EC 4.3.2.2). Genes: CQA54_03380 (A0A3D8IRR2)
  (2S)-2-[5-amino-1-(5-phospho-beta-D-ribosyl)imidazole-4-carboxamido]succinate = 5-amino-1-(5-phospho-beta-D-ribosyl)imidazole-4-carboxamide + fumarate [RHEA:23920]
  N(6)-(1,2-dicarboxyethyl)-AMP = fumarate + AMP [RHEA:16853]

Pathway: AMP biosynthesis via de novo pathway (purine metabolism) in Helicobacter equorum.
